EMBL GEMs Frankia discariae BCU110501: Cofactor and Prosthetic Group Biosynthesis
Organism: Frankia discariae BCU110501
123 reactions and 114 genes.
The model file names no subsystems; reactions are grouped by the subsystem or pathway that their identifiers have in BiGG, VMH, KEGG or MetaCyc, so a group may be only a fragment of its pathway.

1. 4-amino-4-deoxychorismate synthase, EC 2.6.1.85
   Chorismate + L-Glutamine → 4-amino-4-deoxychorismate + L-Glutamate  (cytosol)
   Genes: WP_018500118.1 and WP_020572478.1

2. 4-aminobenzoate synthase, EC 4.1.3.38
   4-amino-4-deoxychorismate → 4-Aminobenzoate + H+ + Pyruvate  (cytosol)
   Genes: WP_018503017.1

3. Dihydropteroate synthase, EC 2.5.1.15
   4-Aminobenzoate + 6-hydroxymethyl-dihydropterin pyrophosphate → Dihydropteroate + Diphosphate  (cytosol)
   Genes: WP_018502425.1 or WP_020572466.1

4. Dihydrofolate synthase, EC 6.3.2.17
   ATP + Dihydropteroate + L-Glutamate → ADP + 7,8-Dihydrofolate + H+ + Phosphate  (cytosol)
   Genes: WP_018500226.1

5. Dihydrofolate reductase, EC 1.5.1.3
   7,8-Dihydrofolate + H+ + NADPH ⇌ NADP+ + 5,6,7,8-Tetrahydrofolate  (cytosol)

6. 1-deoxy-D-xylulose 5-phosphate synthase, EC 2.2.1.7
   Glyceraldehyde 3-phosphate + H+ + Pyruvate → CO2 + 1-deoxy-D-xylulose 5-phosphate  (cytosol)
   Genes: WP_018500153.1

7. 1-deoxy-D-xylulose reductoisomerase, EC 1.1.1.267
   1-deoxy-D-xylulose 5-phosphate + H+ + NADPH → 2-C-methyl-D-erythritol 4-phosphate + NADP+  (cytosol)
   Genes: WP_026240113.1

8. 2-C-methyl-D-erythritol 4-phosphate cytidylyltransferase, EC 2.7.7.60
   2-C-methyl-D-erythritol 4-phosphate + CTP + H+ → 4-(cytidine 5'-diphospho)-2-C-methyl-D-erythritol + Diphosphate  (cytosol)
   Genes: WP_018502107.1 or WP_018503410.1

9. 4-(cytidine 5'-diphospho)-2-C-methyl-D-erythritol kinase, EC 2.7.1.148
   4-(cytidine 5'-diphospho)-2-C-methyl-D-erythritol + ATP → 2-phospho-4-(cytidine 5'-diphospho)-2-C-methyl-D-erythritol + ADP + H+  (cytosol)
   Genes: WP_076784690.1

10. 2-C-methyl-D-erythritol 2,4-cyclodiphosphate synthase, EC 4.6.1.12
   2-phospho-4-(cytidine 5'-diphospho)-2-C-methyl-D-erythritol → 2-C-methyl-D-erythritol 2,4-cyclodiphosphate + CMP  (cytosol)
   Genes: WP_018503411.1

11. 2C-methyl-D-erythritol 2,4 cyclodiphosphate dehydratase
   2-C-methyl-D-erythritol 2,4-cyclodiphosphate + NADH → 1-hydroxy-2-methyl-2-(E)-butenyl 4-diphosphate + H2O + NAD+  (cytosol)
   Genes: WP_026240114.1

12. 1-hydroxy-2-methyl-2-(E)-butenyl 4-diphosphate reductase (dmpp), EC 1.17.1.2
   H+ + 1-hydroxy-2-methyl-2-(E)-butenyl 4-diphosphate + NADH → Dimethylallyl diphosphate + H2O + NAD+  (cytosol)
   Genes: WP_018503789.1 or WP_020572463.1 or WP_026239728.1

13. Dimethylallyltranstransferase, EC 2.5.1.1
   Dimethylallyl diphosphate + Isopentenyl diphosphate → Geranyl diphosphate + Diphosphate  (cytosol)
   Genes: WP_020572617.1

14. Geranyltranstransferase, EC 2.5.1.10
   Geranyl diphosphate + Isopentenyl diphosphate → Farnesyl diphosphate + Diphosphate  (cytosol)
   Genes: WP_018500090.1 or WP_026240440.1

15. Octaprenyl pyrophosphate synthase, EC 2.5.1.90
   Farnesyl diphosphate + 5 Isopentenyl diphosphate → All-trans-Octaprenyl diphosphate + 5 Diphosphate  (cytosol)

16. 1,4-dihydroxy-2-naphthoate octaprenyltransferase, EC 2.5.1.74
   1,4-Dihydroxy-2-naphthoate + H+ + All-trans-Octaprenyl diphosphate → 2-Demethylmenaquinol 8 + CO2 + Diphosphate  (cytosol)
   Genes: WP_018505196.1 and WP_018505197.1

17. S-adenosylmethione:2-demthylmenaquinole methyltransferase (menaquinone 8), EC 2.1.1.163
   2-Demethylmenaquinol 8 + S-Adenosyl-L-methionine → S-Adenosyl-L-homocysteine + H+ + Menaquinol 8  (cytosol)
   Genes: WP_018504142.1

18. Isopentenyl-diphosphate D-isomerase, EC 5.3.3.2
   Isopentenyl diphosphate ⇌ Dimethylallyl diphosphate  (cytosol)
   Genes: WP_051105581.1

19. 1-hydroxy-2-methyl-2-(E)-butenyl 4-diphosphate reductase (ipdp), EC 1.17.1.2
   H+ + 1-hydroxy-2-methyl-2-(E)-butenyl 4-diphosphate + NADH → H2O + Isopentenyl diphosphate + NAD+  (cytosol)
   Genes: WP_018503789.1 or WP_020572463.1 or WP_026239728.1

20. Pyridoxine 5'-phosphate synthase
   1-deoxy-D-xylulose 5-phosphate + NAD+ + O-Phospho-4-hydroxy-L-threonine → CO2 + H+ + 2 H2O + NADH + Pyridoxine 5'-phosphate + Phosphate  (cytosol)

21. Pyridoxine 5'-phosphate oxidase, EC 1.4.3.5
   O2 + Pyridoxine 5'-phosphate → Hydrogen peroxide + Pyridoxal 5'-phosphate  (cytosol)
   Genes: WP_018503993.1 or WP_018505742.1

22. D-alanine transaminase
   D-Alanine + Pyridoxal 5'-phosphate → Pyridoxamine 5'-phosphate + Pyruvate  (cytosol)
   Genes: WP_026239764.1

23. Hypothetical enyme, EC 3.1.3.74
   H2O + Pyridoxamine 5'-phosphate → Phosphate + Pyridoxamine  (cytosol)
   Genes: WP_018506378.1

24. Pyridoxamine 5'-phosphate oxidase, EC 1.4.3.5
   H2O + O2 + Pyridoxamine 5'-phosphate → Hydrogen peroxide + Ammonium + Pyridoxal 5'-phosphate  (cytosol)
   Genes: WP_018503993.1 or WP_018505742.1

25. Alanine transaminase
   L-Alanine + Pyridoxal 5'-phosphate → Pyridoxamine 5'-phosphate + Pyruvate  (cytosol)
   Genes: WP_026239764.1

26. Pyridoxal 5-phosphate phosphatase, EC 3.1.3.74
   H2O + Pyridoxal 5'-phosphate → Phosphate + Pyridoxal  (cytosol)
   Genes: WP_018506257.1 or WP_018506378.1

27. Pyridoxal kinase, EC 2.7.1.35
   ATP + Pyridoxal → ADP + H+ + Pyridoxal 5'-phosphate  (cytosol)

28. Pyridoxine 5-phosphate phosphatase, EC 3.1.3.74
   H2O + Pyridoxine 5'-phosphate → Phosphate + Pyridoxine  (cytosol)
   Genes: WP_018506378.1

29. Thiazole phosphate synthesis
   ATP + Dehydroglycine + 1-deoxy-D-xylulose 5-phosphate + H+ + IscS with bound sulfur + NADPH → 4-Methyl-5-(2-phosphoethyl)-thiazole + AMP + CO2 + 2 H2O + IscS sulfur acceptor protein + NADP+ + Diphosphate  (cytosol)

30. Thiamine-phosphate diphosphorylase, EC 2.5.1.3
   2-Methyl-4-amino-5-hydroxymethylpyrimidine diphosphate + 4-Methyl-5-(2-phosphoethyl)-thiazole + H+ → Diphosphate + Thiamin monophosphate  (cytosol)
   Genes: WP_018501937.1 or WP_084647240.1

31. Thiamine-phosphate kinase, EC 2.7.4.16
   ATP + Thiamin monophosphate → ADP + Thiamine diphosphate  (cytosol)
   Genes: WP_018502301.1 or WP_026239290.1

32. Thiamin pyrophosphatase, EC 3.6.1.15
   H2O + Thiamine diphosphate → H+ + Phosphate + Thiamin monophosphate  (cytosol)
   Genes: WP_018504080.1

33. ISC Cysteine desulfuration
   L-Cysteine + IscS sulfur acceptor protein → L-Alanine + IscS with bound sulfur  (cytosol)
   Genes: WP_018501686.1 or WP_018501979.1 or WP_018504488.1

34. ISC [2Fe-2S] regeneration
   [2Fe-1S] desulfurated iron-sulfur cluster + IscS with bound sulfur + IscU scaffold protein → 4 H+ + IscS sulfur acceptor protein + IscU with bound [2Fe-2S] cluster  (cytosol)
   Genes: (WP_018501686.1 and WP_018503333.1) or (WP_018501979.1 and WP_076784700.1) or (WP_018504488.1 and WP_076784700.1)

35. ISC [2Fe-2S] Synthesis II
   FADH2 + 2 Fe2+ + 2 IscS with bound sulfur + IscU with bound [2Fe-2S] cluster → FAD + 6 H+ + 2 IscS sulfur acceptor protein + IscU with two bound [2Fe-2S] clusters  (cytosol)
   Genes: (WP_018501979.1 and WP_076784700.1) or (WP_018504488.1 and WP_076784700.1)

36. ISC [4Fe-4S] Reduction
   FADH2 + 2 H+ + IscU with two bound [2Fe-2S] clusters → FAD + IscU with bound [4Fe-4S] cluster  (cytosol)
   Genes: WP_018503333.1 or (WP_018501979.1 and WP_076784700.1) or (WP_018504488.1 and WP_076784700.1)

37. ISC [4Fe-4S] Transfer
   4 H+ + IscU with bound [4Fe-4S] cluster → [4Fe-4S] iron-sulfur cluster + IscU scaffold protein  (cytosol)
   Genes: (WP_018501979.1 and WP_076784700.1) or (WP_018501982.1 and WP_018503333.1) or (WP_018504488.1 and WP_076784700.1)

38. Lipoate synthase
   [4Fe-4S] iron-sulfur cluster + 2 S-Adenosyl-L-methionine + H+ + NAD+ + Octanoate (protein bound) → [2Fe-2S] iron-sulfur cluster + 2 5'-Deoxyadenosine + 2 Fe2+ + Lipoate (protein bound) + 2 L-Methionine + NADH  (cytosol)
   Genes: WP_018503555.1

39. Biotin synthase
   [2Fe-2S] iron-sulfur cluster + S-Adenosyl-L-methionine + Dethiobiotin → [2Fe-1S] desulfurated iron-sulfur cluster + Biotin + 5'-Deoxyadenosine + H+ + L-Methionine  (cytosol)

40. Biotin synthase, EC 2.8.1.6
   Dethiobiotin + 2 Sulfur ⇌ Biotin + Hydrogen sulfide  (cytosol)
   Genes: WP_026239648.1

41. 5'-deoxyadenosine nuclosidase
   5'-Deoxyadenosine + H2O → 5'-deoxyribose + Adenine  (cytosol)

42. Ferrochelatase, EC 4.99.1.1
   Fe2+ + Protoporphyrin → 2 H+ + Protoheme  (cytosol)
   Genes: WP_018502648.1

43. Sirohydrochlorin ferrochelatase, EC 4.99.1.4
   Fe2+ + Sirohydrochlorin → 3 H+ + Siroheme  (cytosol)
   Genes: WP_018502570.1

44. ISC [2Fe-2S] Transfer
   4 H+ + IscU with bound [2Fe-2S] cluster → [2Fe-2S] iron-sulfur cluster + IscU scaffold protein  (cytosol)
   Genes: (WP_018501979.1 and WP_076784700.1) or (WP_018501982.1 and WP_018503333.1) or (WP_018504488.1 and WP_076784700.1)

45. Gamma-glutamylcysteine synthetase, EC 6.3.2.2
   ATP + L-Cysteine + L-Glutamate → ADP + Gamma-L-Glutamyl-L-cysteine + H+ + Phosphate  (cytosol)
   Genes: WP_076784752.1

46. Glutathione synthetase, EC 6.3.2.3
   ATP + Gamma-L-Glutamyl-L-cysteine + Glycine → ADP + Reduced glutathione + H+ + Phosphate  (cytosol)

47. Formaldehyde glutathione ligase (spontaneous), EC 4.4.1.22
   Formaldehyde + Reduced glutathione ⇌ Hydroxymethylglutathione  (cytosol)
   Genes: none (spontaneous)

48. Formaldehyde dehydrogenase, EC 1.1.1, 1.1.1.284
   Hydroxymethylglutathione + NAD+ ⇌ S-Formylglutathione + H+ + NADH  (cytosol)
   Genes: WP_018501714.1 or WP_018503513.1

49. S-Formylglutathione hydralase, EC 3.1.2.12
   S-Formylglutathione + H2O → Formate + Reduced glutathione + H+  (cytosol)

50. Glutathione oxidoreductase, EC 1.8.1.7
   Oxidized glutathione + H+ + NADPH ⇌ 2 Reduced glutathione + NADP+  (cytosol)

51. Glutamyl-tRNA synthetase, EC 6.1.1.24
   ATP + L-Glutamate + TRNA (Glu) → AMP + L-Glutamyl-tRNA(Glu) + Diphosphate  (cytosol)
   Genes: WP_026240314.1

52. Glutamyl-tRNA reductase, EC 1.2.1.70
   L-Glutamyl-tRNA(Glu) + H+ + NADPH → L-Glutamate 1-semialdehyde + NADP+ + TRNA (Glu)  (cytosol)
   Genes: WP_018505214.1

53. Glutamate-1-semialdehyde aminotransferase, EC 5.4.3.8
   L-Glutamate 1-semialdehyde ⇌ 5-Amino-4-oxopentanoate  (cytosol)
   Genes: WP_018505370.1 or WP_026239642.1 or WP_026240232.1

54. Porphobilinogen synthase, EC 4.2.1.24
   2 5-Amino-4-oxopentanoate → H+ + 2 H2O + Porphobilinogen  (cytosol)
   Genes: WP_018505211.1

55. Hydroxymethylbilane synthase, EC 4.3.1.8
   H2O + 4 Porphobilinogen → Hydroxymethylbilane + 4 Ammonium  (cytosol)
   Genes: WP_026240233.1

56. Uroporphyrinogen-III synthase, EC 4.2.1.75
   Hydroxymethylbilane → H2O + Uroporphyrinogen III  (cytosol)
   Genes: WP_018505184.1 or WP_018505212.1

57. Uroporphyrinogen methyltransferase, EC 2.1.1.107
   2 S-Adenosyl-L-methionine + Uroporphyrinogen III → 2 S-Adenosyl-L-homocysteine + Dihydrosirohydrochlorin + H+  (cytosol)
   Genes: WP_018502570.1 or WP_018505184.1

58. Sirohydrochlorin dehydrogenase (NAD), EC 1.3.1.76
   Dihydrosirohydrochlorin + NAD+ → H+ + NADH + Sirohydrochlorin  (cytosol)
   Genes: WP_018502570.1

59. SHCHD3
   Dihydrosirohydrochlorin + NAD+ → H+ + NADH + Sirohydrochlorin 2  (cytosol)
   Genes: WP_018502570.1

60. Uroporphyrinogen decarboxylase (uroporphyrinogen III), EC 4.1.1.37
   4 H+ + Uroporphyrinogen III → 4 CO2 + Coproporphyrinogen III  (cytosol)
   Genes: WP_026239213.1

61. Coproporphyrinogen oxidase (O2 required), EC 1.3.3.3
   Coproporphyrinogen III + 2 H+ + O2 → 2 CO2 + 2 H2O + Protoporphyrinogen IX  (cytosol)
   Genes: WP_018503349.1

62. Protoporphyrinogen oxidase (aerobic), EC 1.3.3.4
   1.5 O2 + Protoporphyrinogen IX → 3 H2O + Protoporphyrin  (cytosol)
   Genes: WP_026239212.1 or WP_051105794.1

63. O-Phospho-4-hydroxy-L-threonine:2-oxoglutarate aminotransferase, EC 2.6.1.52
   L-Glutamate + 2-Oxo-3-hydroxy-4-phosphobutanoate ⇌ 2-Oxoglutarate + O-Phospho-4-hydroxy-L-threonine  (cytosol)
   Genes: WP_018503991.1

64. 4-Hydroxy-L-threonine synthase, EC 4.2.3.1
   H2O + O-Phospho-4-hydroxy-L-threonine → 4-Hydroxy-L-threonine + Phosphate  (cytosol)
   Genes: WP_018502315.1

65. 4-Hydroxy-L-threonine kinase, EC 2.7.1
   4-Hydroxy-L-threonine + ATP → ADP + H+ + O-Phospho-4-hydroxy-L-threonine  (cytosol)

66. S-adenosylmethione:2-demethylmenaquinone methyltransferase
   2-Demethylmenaquinone 8 + S-Adenosyl-L-methionine → S-Adenosyl-L-homocysteine + H+ + Menaquinone 8  (cytosol)
   Genes: WP_018504142.1

67. 4-amino-2-methyl-5-phosphomethylpyrimidine synthetase
   5-amino-1-(5-phospho-D-ribosyl)imidazole + H2O → 4-Amino-2-methyl-5-phosphomethylpyrimidine + 2 Formate + 4 H+  (cytosol)
   Genes: WP_051105584.1

68. Phosphomethylpyrimidine kinase, EC 2.7.4.7
   4-Amino-2-methyl-5-phosphomethylpyrimidine + ATP → 2-Methyl-4-amino-5-hydroxymethylpyrimidine diphosphate + ADP  (cytosol)
   Genes: WP_084647240.1

69. 2-Methyl-4-amino-5-hydroxymethylpyrimidine diphosphatase
   2-Methyl-4-amino-5-hydroxymethylpyrimidine diphosphate + H2O → 4-Amino-2-methyl-5-phosphomethylpyrimidine + H+ + Phosphate  (cytosol)
   Genes: WP_018504080.1

70. 4-amino-2-methyl-5-phosphomethylpyrimidine synthetase
   5-amino-1-(5-phospho-D-ribosyl)imidazole + H2O + NAD+ → 4-Amino-2-methyl-5-phosphomethylpyrimidine + 2 Formate + 3 H+ + NADH  (cytosol)
   Genes: WP_051105584.1

71. 5-amino-6-(5-phosphoribosylamino)uracil reductase, EC 1.1.1.193
   5-Amino-6-(5'-phosphoribosylamino)uracil + H+ + NADPH → 5-Amino-6-(5'-phosphoribitylamino)uracil + NADP+  (cytosol)
   Genes: WP_018500131.1 or WP_018503042.1

72. Pyrimidine phosphatase, EC 3.1.3.-
   5-Amino-6-(5'-phosphoribitylamino)uracil + H2O → 4-(1-D-Ribitylamino)-5-aminouracil + Phosphate  (cytosol)

73. Riboflavin synthase, EC 2.5.1.78
   4-(1-D-Ribitylamino)-5-aminouracil + 3,4-dihydroxy-2-butanone 4-phosphate → 6,7-Dimethyl-8-(1-D-ribityl)lumazine + 2 H2O + Phosphate  (cytosol)
   Genes: WP_018503043.1 and WP_018503045.1

74. Riboflavin synthase, EC 2.5.1.9
   2 6,7-Dimethyl-8-(1-D-ribityl)lumazine → 4-(1-D-Ribitylamino)-5-aminouracil + Riboflavin  (cytosol)
   Genes: WP_018503043.1 and WP_018503045.1

75. Riboflavin kinase, EC 2.7.1.26
   ATP + Riboflavin → ADP + FMN + H+  (cytosol)
   Genes: WP_018501928.1 or WP_026240119.1

76. FMN adenylyltransferase, EC 2.7.7.2
   ATP + FMN + H+ → FAD + Diphosphate  (cytosol)
   Genes: WP_026240119.1

77. FMN reductase, EC 1.5.1.42
   FMN + H+ + NADH → Reduced FMN + NAD+  (cytosol)
   Genes: WP_018500322.1 or WP_018501011.1 or WP_018503978.1 or WP_018504772.1

78. FMN reductase, EC 1.5.1.39
   FMN + H+ + NADPH → Reduced FMN + NADP+  (cytosol)
   Genes: WP_018500322.1 or WP_018501011.1 or WP_018503978.1

79. Aspartate 1-decarboxylase, EC 4.1.1.15
   L-Aspartate + H+ → Beta-Alanine + CO2  (cytosol)
   Genes: WP_018500431.1 or WP_018506175.1

80. Pantothenate synthase, EC 6.3.2.1
   Beta-Alanine + ATP + (R)-Pantoate → AMP + H+ + (R)-Pantothenate + Diphosphate  (cytosol)
   Genes: WP_018506176.1

81. Pantothenate kinase, EC 2.7.1.33
   ATP + (R)-Pantothenate → D-4'-Phosphopantothenate + ADP + H+  (cytosol)
   Genes: WP_018506172.1

82. Phosphopantothenate-cysteine ligase, EC 6.3.2.5
   D-4'-Phosphopantothenate + CTP + L-Cysteine → N-((R)-4-Phosphopantothenoyl)-L-cysteine + CMP + H+ + Diphosphate  (cytosol)
   Genes: WP_020572543.1 or WP_026240446.1

83. Phosphopantothenoylcysteine decarboxylase, EC 4.1.1.36
   N-((R)-4-Phosphopantothenoyl)-L-cysteine + H+ → CO2 + Pantetheine 4'-phosphate  (cytosol)
   Genes: WP_020572543.1 or WP_026240446.1

84. Pantetheine-phosphate adenylyltransferase, EC 2.7.7.3
   ATP + H+ + Pantetheine 4'-phosphate → Dephospho-CoA + Diphosphate  (cytosol)
   Genes: WP_018504542.1

85. Dephospho-CoA kinase, EC 2.7.1.24
   ATP + Dephospho-CoA → ADP + CoA + H+  (cytosol)
   Genes: WP_051105665.1

86. L-aspartate oxidase, EC 1.5.99
   L-Aspartate + Fumarate → H+ + Iminoaspartate + Succinate  (cytosol)
   Genes: WP_051105810.1

87. Quinolinate synthase, EC 2.5.1.72
   Dihydroxyacetone phosphate + Iminoaspartate → 2 H2O + Phosphate + Quinolinate  (cytosol)
   Genes: WP_018501983.1

88. Nicotinate-nucleotide diphosphorylase (carboxylating), EC 2.4.2.19
   2 H+ + 5-Phospho-alpha-D-ribose 1-diphosphate + Quinolinate → CO2 + Nicotinate D-ribonucleotide + Diphosphate  (cytosol)
   Genes: WP_018506173.1

89. Biotin synthase (ala-L producing)
   L-Cysteine + Dethiobiotin → L-Alanine + Biotin + 2 H+  (cytosol)
   Genes: WP_026239648.1

90. Cobinamide adenyltransferase, EC 2.5.1.17
   ATP + Cobinamide + H+ ⇌ Adenosyl cobinamide + Inorganic triphosphate  (cytosol)
   Genes: WP_026240385.1

91. Cob(I)alamin adenosyltransferase, EC 2.5.1.17
   ATP + Cob(I)alamin + H+ ⇌ Adenosylcobalamin + Inorganic triphosphate  (cytosol)
   Genes: WP_026240385.1

92. Cobinamide adenyltransferase
   ATP + Cobinamide + H2O → Adenosyl cobinamide + Phosphate + Diphosphate  (cytosol)

93. Cob(I)alamin adenosyltransferase, EC 2.5.1.17
   ATP + Cob(I)alamin + H2O → Adenosylcobalamin + Phosphate + Diphosphate  (cytosol)

94. 3,4-Dihydroxy-2-butanone-4-phosphate synthase, EC 4.1.99.12
   D-Ribulose 5-phosphate → 3,4-dihydroxy-2-butanone 4-phosphate + Formate + H+  (cytosol)

95. Erythrose 4-phosphate dehydrogenase, EC 1.2.1.72
   D-Erythrose 4-phosphate + H2O + NAD+ ⇌ 4-Phospho-D-erythronate + 2 H+ + NADH  (cytosol)
   Genes: WP_026239843.1

96. Erythronate 4-phosphate (4per) dehydrogenase, EC 1.1.1.290
   4-Phospho-D-erythronate + NAD+ ⇌ H+ + NADH + 2-Oxo-3-hydroxy-4-phosphobutanoate  (cytosol)

97. GDP diphosphokinase, EC 2.7.6.5
   ATP + GDP → AMP + H+ + Guanosine 3',5'-bis(diphosphate)  (cytosol)

98. Guanosine-3',5'-bis(diphosphate) 3'-diphosphatase, EC 3.1.7.2
   H2O + Guanosine 3',5'-bis(diphosphate) → GDP + Diphosphate  (cytosol)
   Genes: WP_020572459.1

99. GTP cyclohydrolase I, EC 3.5.4.16
   GTP + H2O → 2-Amino-4-hydroxy-6-(erythro-1,2,3-trihydroxypropyl)dihydropteridine triphosphate + Formate + H+  (cytosol)
   Genes: WP_018506261.1

100. Dihydroneopterin triphosphate pyrophosphatase, EC 3.6.1.67
   2-Amino-4-hydroxy-6-(erythro-1,2,3-trihydroxypropyl)dihydropteridine triphosphate + H2O → Dihydroneopterin monophosphate + H+ + Diphosphate  (cytosol)
   Genes: WP_018500415.1 or WP_018502178.1 or WP_018502516.1 or WP_018503537.1 or WP_018505350.1 or WP_035751571.1

101. Dihydroneopterin monophosphate dephosphorylase, EC 3.6.1.-
   Dihydroneopterin monophosphate + H2O → Dihydroneopterin + Phosphate  (cytosol)
   Genes: WP_018500415.1 or WP_018506299.1 or WP_035751571.1

102. Dihydroneopterin aldolase reversible, EC 4.1.2.25
   Dihydroneopterin ⇌ 6-hydroxymethyl dihydropterin + Glycolaldehyde  (cytosol)
   Genes: WP_018502426.1

103. 6-hydroxymethyl-dihydropterin pyrophosphokinase, EC 2.7.6.3
   6-hydroxymethyl dihydropterin + ATP → 6-hydroxymethyl-dihydropterin pyrophosphate + AMP + H+  (cytosol)

104. GTP diphosphokinase, EC 2.7.6.5
   ATP + GTP → AMP + Guanosine 3'-diphosphate 5'-triphosphate + H+  (cytosol)
   Genes: WP_018500097.1 or WP_026239660.1

105. Guanosine 3'-diphosphate 5'-triphosphate 3'-diphosphatase, EC 3.1.7.2
   Guanosine 3'-diphosphate 5'-triphosphate + H2O → GTP + Diphosphate  (cytosol)
   Genes: WP_020572459.1

106. Hydroxymethylpyrimidine kinase (ATP), EC 2.7.1.49
   4-Amino-5-hydroxymethyl-2-methylpyrimidine + ATP → 4-Amino-2-methyl-5-phosphomethylpyrimidine + ADP + H+  (cytosol)
   Genes: WP_084647240.1

107. Isochorismate synthase, EC 5.4.4.2
   Chorismate ⇌ Isochorismate  (cytosol)

108. Isochorismatase, EC 3.3.2.1
   H2O + Isochorismate → 2,3-Dihydro-2,3-dihydroxybenzoate + Pyruvate  (cytosol)

109. 2,3-dihydro-2,3-dihydroxybenzoate dehydrogenase, EC 1.3.1.28
   2,3-Dihydro-2,3-dihydroxybenzoate + NAD+ ⇌ 2,3-Dihydroxybenzoate + H+ + NADH  (cytosol)
   Genes: WP_026240375.1

110. 2,3-dihydroxybenzoate adenylate synthase, EC 2.7.7.58
   2,3-Dihydroxybenzoate + ATP → (2,3-Dihydroxybenzoyl)adenylate + Diphosphate  (cytosol)

111. Enterochelin synthase
   3 (2,3-Dihydroxybenzoyl)adenylate + 3 L-seryl-AMP → 6 AMP + Enterochelin + 9 H+  (cytosol)
   Genes: WP_018504218.1 or WP_018505960.1

112. Lipoyl(octanoyl) transferase
   H+ + Octanoyl-ACP (n-C8:0ACP) → Acyl carrier protein + Octanoate (protein bound)  (cytosol)
   Genes: WP_051105674.1

113. 3-methyl-2-oxobutanoate hydroxymethyltransferase, EC 2.1.2.11
   3-Methyl-2-oxobutanoate + H2O + 5,10-Methylenetetrahydrofolate → 2-Dehydropantoate + 5,6,7,8-Tetrahydrofolate  (cytosol)
   Genes: WP_026239891.1

114. 2-dehydropantoate 2-reductase, EC 1.1.1.169
   2-Dehydropantoate + H+ + NADPH → NADP+ + (R)-Pantoate  (cytosol)
   Genes: WP_018502635.1 or WP_018504502.1

115. NAD diphosphatase, EC 3.6.1.9
   H2O + NAD+ → AMP + 2 H+ + NMN  (cytosol)
   Genes: WP_018504491.1

116. Nicotinamide-nucleotide adenylyltransferase, EC 2.7.7.18
   ATP + H+ + NMN → NAD+ + Diphosphate  (cytosol)
   Genes: WP_018503936.1

117. NAD kinase, EC 2.7.1.23
   ATP + NAD+ → ADP + H+ + NADP+  (cytosol)
   Genes: WP_018503534.1

118. NAD nucleosidase, EC 3.5.1.-
   H2O + NAD+ → ADPribose + H+ + Nicotinamide  (cytosol)

119. Nicotinamidase, EC 3.5.1.19
   H2O + Nicotinamide → Nicotinate + Ammonium  (cytosol)
   Genes: WP_018500122.1 or WP_026239581.1

120. NAD synthase (nh3), EC 6.3.1.5
   ATP + Deamino-NAD+ + Ammonium → AMP + H+ + NAD+ + Diphosphate  (cytosol)
   Genes: WP_018503547.1

121. Naphthoate synthase, EC 4.1.3.36
   O-Succinylbenzoyl-CoA → CoA + 1,4-Dihydroxy-2-naphthoate  (cytosol)
   Genes: WP_018506038.1 or WP_026240260.1

122. (L-seryl)adenylate synthase
   ATP + H+ + L-Serine ⇌ Diphosphate + L-seryl-AMP  (cytosol)
   Genes: WP_018501096.1

123. Tyrosine lyase, EC 4.1.99.19
   S-Adenosyl-L-methionine + NADPH + L-Tyrosine → P-Cresol + 5'-Deoxyadenosine + Dehydroglycine + H+ + L-Methionine + NADP+  (cytosol)
   Genes: WP_018501943.1